Pimeloyl-CoA biosynthesis in Shouchella lonarensis

Class: Metabolic intermediate metabolism. Proteins placed by automatic annotation (unreviewed entries).

Sub-pathway: pimeloyl-CoA from pimelate
Step 1 of 1: 6-carboxyhexanoate--CoA ligase (EC 6.2.1.14). Genes: bioW (SAMN05421737_104173, A0A1G6HVM7)
  heptanedioate + ATP + CoA = 6-carboxyhexanoyl-CoA + AMP + diphosphate [RHEA:14781]
